Glycerophospholipid metabolism - Saxibacter everestensis
KEGG pathway sevr00564
Organism: Saxibacter everestensis (Prokaryotes > Bacteria > Actinomycetota > Saxibacter)
Derived from the reference map by orthology, which does not show that the pathway is active here.
Class: Metabolism > Lipid metabolism

Reactions
- Phosphatidate => CDP-diacylglycerol. CTP + Phosphatidate <=> Diphosphate + CDP-diacylglycerol (R01799, EC 2.7.7.41). Catalysed by phosphatidate cytidylyltransferase: LWF01_04770.
- sn-Glycero-3-phosphocholine => sn-Glycerol 3-phosphate + Choline. sn-Glycero-3-phosphocholine + H2O <=> Choline + sn-Glycerol 3-phosphate (R01030, EC 3.1.4.46). Catalysed by glycerophosphoryl diester phosphodiesterase: LWF01_07595, LWF01_12525.
- sn-Glycerol 3-phosphate <=> Glycerone phosphate. sn-Glycerol 3-phosphate + NAD+ <=> Glycerone phosphate + NADH + H+ (R00842, EC 1.1.1.94). Catalysed by glycerol-3-phosphate dehydrogenase (NAD(P)+): LWF01_04540.
- 1-Acyl-sn-glycerol 3-phosphate => Phosphatidate. Phosphatidate + CoA <=> 1-Acyl-sn-glycerol 3-phosphate + Acyl-CoA (R02241, EC 2.3.1.51). Catalysed by 1-acyl-sn-glycerol-3-phosphate acyltransferase: LWF01_05350, LWF01_07095, LWF01_07255, LWF01_18765.
- sn-Glycerol 3-phosphate <=> Glycerone phosphate. sn-Glycerol 3-phosphate + NADP+ <=> Glycerone phosphate + NADPH + H+ (R00844, EC 1.1.1.94). Catalysed by glycerol-3-phosphate dehydrogenase (NAD(P)+): LWF01_04540.
- sn-Glycerol 3-phosphate <=> Glycerone phosphate. sn-Glycerol 3-phosphate + FAD <=> Glycerone phosphate + FADH2 (R00848, EC 1.1.5.3). Catalysed by glycerol-3-phosphate dehydrogenase: LWF01_01965, LWF01_15275.
- sn-Glycero-3-phosphoethanolamine => Ethanolamine + sn-Glycerol 3-phosphate. sn-Glycero-3-phosphoethanolamine + H2O <=> Ethanolamine + sn-Glycerol 3-phosphate (R01470, EC 3.1.4.46). Catalysed by glycerophosphoryl diester phosphodiesterase: LWF01_07595, LWF01_12525.
- CDP-diacylglycerol => Phosphatidylglycerophosphate. CDP-diacylglycerol + sn-Glycerol 3-phosphate <=> CMP + Phosphatidylglycerophosphate (R01801, EC 2.7.8.5). Catalysed by CDP-diacylglycerol---glycerol-3-phosphate 3-phosphatidyltransferase: pgsA (LWF01_04980).
- CDP-diacylglycerol + Phosphatidylglycerol => Cardiolipin. Phosphatidylglycerol + CDP-diacylglycerol <=> Cardiolipin + CMP (R02030, EC 2.7.8.41). Catalysed by cardiolipin synthase (CMP-forming): LWF01_09945.
- Phosphatidylglycerol => Cardiolipin. 2 Phosphatidylglycerol <=> Cardiolipin + Glycerol (R07390, EC 2.7.8.-). Catalysed by cardiolipin synthase A/B: cls (LWF01_10085), LWF01_13500.
